Organism: Corynebacterium lactis RW2-5. Proteins placed by automatic annotation (unreviewed entries).

Sub-pathway: CDP-diacylglycerol from sn-glycerol 3-phosphate
Step 3 of 3: phosphatidate cytidylyltransferase (EC 2.7.7.41). Genes: CLAC_05220 (A0A0K2H0H0)
  a 1,2-diacyl-sn-glycero-3-phosphate + CTP + H(+) = a CDP-1,2-diacyl-sn-glycerol + diphosphate [RHEA:16229]

Pathway: CDP-diacylglycerol biosynthesis (phospholipid metabolism) in Corynebacterium lactis RW2-5.
